# Cationic antimicrobial peptide (CAMP) resistance - Algicella marina
KEGG pathway amaq01503
Organism: Algicella marina (Prokaryotes > Bacteria > Alphaproteobacteria > Algicella)
Derived from the reference map by orthology, which does not show that the pathway is active here.
Class: Human Diseases > Drug resistance: antimicrobial

## Interactions and regulation (reference wiring, genes placed by orthology)
Key: -> activation, -| inhibition, => induced expression, =| repressed expression, --- binding, -+- dissociation, ..> indirect effect, -/- lost interaction, ... state change.
GO499_02835 [prtC] -| LL-37
GO499_12955 [acrA] --- GO499_12950 [acrB]
the complex of GO499_12955 [acrA] + GO499_12950 [acrB] --- GO499_10455 [tolC]
lpxA -> KDO2-lipid A

## Genes
GO499_02835: peptidase [K01406; EC 3.4.24.40]
GO499_07210: Do family serine endopeptidase [K04771; EC 3.4.21.107]
GO499_15960: Do family serine endopeptidase [K04771; EC 3.4.21.107]
GO499_12955: efflux RND transporter periplasmic adaptor subunit [K03585]
GO499_12950: efflux RND transporter permease subunit [K18138]
GO499_10455: TolC family outer membrane protein [K12340]
lpxA (GO499_05690): acyl-ACP--UDP-N-acetylglucosamine O-acyltransferase [K00677; EC 2.3.1.129]
